Monoterpene biosynthesis

Organism: Camelina sativa
Source: Plant Reactome R-CST-1119274; GO: monoterpene biosynthetic process (GO:0043693)

Inferred computationally, by protein orthology, from the curated rice pathway; names of forms and residue numbers follow that pathway's proteins.

Parent pathway: Secondary metabolism

Steps:

Reaction 1: (-)-(4S)-limonene synthase (plastid)
Inputs: GPP
Outputs: (-)-limonene + PPi
Compartment: plastid stroma
Enzyme or catalyst: Homologues of exostosin family protein (LOC_OS01G01780.1), (4S)-limonene synthase activity (EC 4.2.3.16)
Where:
  GPP = geranyl diphosphate
  (-)-limonene = (4S)-limonene
  Homologues of exostosin family protein (LOC_OS01G01780.1) = any of Csa12g050990, LOC104718685, Csa11g032990

Participating genes (3): Csa11g032990, Csa12g050990, LOC104718685